Clusters of the STRING functional association network
Organism: Sinorhizobium americanum

Mostly uncharacterized, incl. N-acetyltransferase activity: APG91542.1 (Hypothetical protein); APG91543.1 (Phage tail fiber protein); APG91544.1 (Phage protein); APG91545.1 (Hypothetical protein); APG91546.1 (Hypothetical protein); APG91547.1 (Hypothetical protein); APG91548.1 (Hypothetical protein); APG91549.1 (Hypothetical protein); APG91550.1 (Hypothetical protein); APG91551.1 (Phage major head protein)
Mixed, incl. N-acetyltransferase activity: APG91545.1 (Hypothetical protein); APG91546.1 (Hypothetical protein); APG91547.1 (Hypothetical protein); APG91548.1 (Hypothetical protein); APG91549.1 (Hypothetical protein)
Mixed, incl. BA14k family: APG91565.1 (Hypothetical protein); APG91567.1 (Hypothetical protein); APG91570.1 (Hypothetical protein); APG91571.1 (Hypothetical protein); APG91572.1 (Hypothetical protein)
Mixed, incl. Base excision repair, and Non-homologous end-joining: nth (Endonuclease III); ada (Regulatory protein Ada); APG89863.1 (Phosphoesterase protein); APG89864.1 (ATP-dependent helicase); mutY (A/G-specific adenine glycosylase); xthA (Exodeoxyribonuclease III); sfsA (Sugar fermentation stimulation protein); APG91232.1 (Hypothetical protein); APG92272.1 (DNA-3-methyladenine glycosidase); ligD (ATP-dependent DNA ligase); APG92421.1 (ATP-dependent DNA ligase YkoU); APG92600.1 (mRNA processing exonuclease); lig (DNA ligase Lig); ung (uracil-DNA glycosylase); APG92671.1 (DNA topoisomerase I protein); xthA-2 (Exodeoxyribonuclease III)
Base excision repair: nth (Endonuclease III); ada (Regulatory protein Ada); xthA (Exodeoxyribonuclease III); APG92272.1 (DNA-3-methyladenine glycosidase); ung (uracil-DNA glycosylase); xthA-2 (Exodeoxyribonuclease III)
Mixed, incl. DNA ligase (ATP) activity, and DNA topoisomerase type I (single strand cut, ATP-independent) activity: APG89863.1 (Phosphoesterase protein); APG89864.1 (ATP-dependent helicase); APG91232.1 (Hypothetical protein); ligD (ATP-dependent DNA ligase); APG92421.1 (ATP-dependent DNA ligase YkoU); APG92600.1 (mRNA processing exonuclease); lig (DNA ligase Lig); APG92671.1 (DNA topoisomerase I protein)
Mixed, incl. Conserved hypothetical protein 95, and Ribosomal RNA methyltransferase, FtsJ domain: APG89731.1 (SAM dependent methyltransferase); spoU (tRNA/rRNA methyltransferase SpoU); lspA (Lipoprotein signal peptidase LspA); APG90243.1 (RNA methyltransferase R00878); APG90244.1 (Hemolysin-like protein)
Mixed, incl. glutaminyl-tRNA synthase (glutamine-hydrolyzing) activity, and Chromosome segregation: APG89521.1 (glutamyl-tRNA amidotransferase subunit A protein); cmk (Cytidylate kinase); tadA (Cytidine and deoxycytidylate deaminase); APG90161.1 (RNA pseudouridine synthase); rsmD (Ribosomal RNA small subunit methyltransferase D); APG90163.1 (Patatin family protein); smc (Chromosome partition protein Smc); APG90733.1 (Holliday junction resolvase); APG90734.1 (Metal-dependent hydrolase); gatC (aspartyl/glutamyl-tRNA(Asn/Gln) amidotransferase subunit C); gatA (glutamyl-tRNA(Gln) amidotransferase subunit A); gatB (aspartyl/glutamyl-tRNA(Asn/Gln) amidotransferase subunit B); scpA (Segregation and condensation protein A); APG90961.1 (Segregation and condensation protein B); engA (GTP-binding protein EngA); gatA-2 (glutamyl-tRNA(Gln) amidotransferase subunit A)
Mixed, incl. Chromosome partition, and Chromosome condensation: cmk (Cytidylate kinase); APG90161.1 (RNA pseudouridine synthase); smc (Chromosome partition protein Smc); scpA (Segregation and condensation protein A); APG90961.1 (Segregation and condensation protein B); engA (GTP-binding protein EngA)
glutaminyl-tRNA synthase (glutamine-hydrolyzing) activity, and Amidase: APG89521.1 (glutamyl-tRNA amidotransferase subunit A protein); gatC (aspartyl/glutamyl-tRNA(Asn/Gln) amidotransferase subunit C); gatA (glutamyl-tRNA(Gln) amidotransferase subunit A); gatB (aspartyl/glutamyl-tRNA(Asn/Gln) amidotransferase subunit B); gatA-2 (glutamyl-tRNA(Gln) amidotransferase subunit A)
RNA methylation, and DUS-like, FMN-binding domain: rsmB (Ribosomal RNA small subunit methyltransferase B); APG89751.1 (Hypothetical protein); trmB (tRNA (guanine-N(7)-)-methyltransferase TrmB); APG90113.1 (Hypothetical protein); rlmE (Ribosomal RNA large subunit methyltransferase E); APG90116.1 (Glyoxalase/bleomycin resistance protein/dioxygenase); trmJ (tRNA (cytidine/uridine-2'-O-)-methyltransferase TrmJ); trmL (tRNA (cytidine(34)-2'-O)-methyltransferase TrmL); dusA (tRNA-dihydrouridine synthase A); APG91421.1 (Hypothetical protein)
Mixed, incl. 16S rRNA methyltransferase RsmB/F, and RNA 2-O-methyltransferase activity: rsmB (Ribosomal RNA small subunit methyltransferase B); APG90113.1 (Hypothetical protein); rlmE (Ribosomal RNA large subunit methyltransferase E); APG90116.1 (Glyoxalase/bleomycin resistance protein/dioxygenase); trmJ (tRNA (cytidine/uridine-2'-O-)-methyltransferase TrmJ)
Isoprenoid metabolic process, and Quinone metabolic process: xseA (Exodeoxyribonuclease 7 large subunit XseA); ubiB (Ubiquinone biosynthesis protein UbiB); ubiE (Ubiquinone/menaquinone biosynthesis methyltransferase UbiE); mutM (formamidopyrimidine-DNA glycosylase MutM); ispE (4-diphosphocytidyl-2-C-methyl-D-erythritol kinase); ispB (Octaprenyl-diphosphate synthase IspB); ubiA (4-hydroxybenzoate octaprenyltransferase); dxs (1-deoxy-D-xylulose-5-phosphate synthase); xseB (Exodeoxyribonuclease 7 small subunit XseB); ispH (4-hydroxy-3-methylbut-2-enyl diphosphate reductase); lipB (Lipoate-protein ligase B); APG90882.1 (Hypothetical protein); lipA (Lipoyl synthase LipA); flaR (Topology modulation protein); APG90885.1 (Oligoketide cyclase/lipid transport protein); ispD (Bifunctional enzyme IspD/IspF); APG90976.1 (Phytoene synthase); APG91014.1 (2-octaprenyl-6-methoxyphenyl hydroxylase); qorB (Quinone oxidoreductase 2); ubiG (3-demethylubiquinone-9 3-methyltransferase); dxr (1-deoxy-D-xylulose 5-phosphate reductoisomerase); APG92753.1 (ATPase component BioM of energizing module of biotin ECF transporter); APG92824.1 (2-octaprenyl-6-methoxyphenyl hydroxylase); ispA (Geranyltranstransferase); ispG (4-hydroxy-3-methylbut-2-en-1-yl diphosphate synthase)
Isoprenoid metabolic process, and Ubiquinone and other terpenoid-quinone biosynthesis: xseA (Exodeoxyribonuclease 7 large subunit XseA); ubiB (Ubiquinone biosynthesis protein UbiB); ubiE (Ubiquinone/menaquinone biosynthesis methyltransferase UbiE); mutM (formamidopyrimidine-DNA glycosylase MutM); ispE (4-diphosphocytidyl-2-C-methyl-D-erythritol kinase); ispB (Octaprenyl-diphosphate synthase IspB); ubiA (4-hydroxybenzoate octaprenyltransferase); dxs (1-deoxy-D-xylulose-5-phosphate synthase); xseB (Exodeoxyribonuclease 7 small subunit XseB); ispH (4-hydroxy-3-methylbut-2-enyl diphosphate reductase); ispD (Bifunctional enzyme IspD/IspF); APG90976.1 (Phytoene synthase); APG91014.1 (2-octaprenyl-6-methoxyphenyl hydroxylase); qorB (Quinone oxidoreductase 2); ubiG (3-demethylubiquinone-9 3-methyltransferase); dxr (1-deoxy-D-xylulose 5-phosphate reductoisomerase); APG92753.1 (ATPase component BioM of energizing module of biotin ECF transporter); APG92824.1 (2-octaprenyl-6-methoxyphenyl hydroxylase); ispA (Geranyltranstransferase); ispG (4-hydroxy-3-methylbut-2-en-1-yl diphosphate synthase)
Isoprene biosynthesis, and Isoprenoid synthase domain superfamily: xseA (Exodeoxyribonuclease 7 large subunit XseA); ispE (4-diphosphocytidyl-2-C-methyl-D-erythritol kinase); ispB (Octaprenyl-diphosphate synthase IspB); dxs (1-deoxy-D-xylulose-5-phosphate synthase); xseB (Exodeoxyribonuclease 7 small subunit XseB); ispH (4-hydroxy-3-methylbut-2-enyl diphosphate reductase); ispD (Bifunctional enzyme IspD/IspF); APG90976.1 (Phytoene synthase); dxr (1-deoxy-D-xylulose 5-phosphate reductoisomerase); ispA (Geranyltranstransferase); ispG (4-hydroxy-3-methylbut-2-en-1-yl diphosphate synthase)
Isoprene biosynthesis: ispE (4-diphosphocytidyl-2-C-methyl-D-erythritol kinase); dxs (1-deoxy-D-xylulose-5-phosphate synthase); ispH (4-hydroxy-3-methylbut-2-enyl diphosphate reductase); ispD (Bifunctional enzyme IspD/IspF); dxr (1-deoxy-D-xylulose 5-phosphate reductoisomerase); ispG (4-hydroxy-3-methylbut-2-en-1-yl diphosphate synthase)
Isoprenoid synthase domain superfamily, and DNA catabolic process: xseA (Exodeoxyribonuclease 7 large subunit XseA); ispB (Octaprenyl-diphosphate synthase IspB); xseB (Exodeoxyribonuclease 7 small subunit XseB); APG90976.1 (Phytoene synthase); ispA (Geranyltranstransferase)
Ubiquinone and other terpenoid-quinone biosynthesis: ubiA (4-hydroxybenzoate octaprenyltransferase); APG91014.1 (2-octaprenyl-6-methoxyphenyl hydroxylase); ubiG (3-demethylubiquinone-9 3-methyltransferase); APG92753.1 (ATPase component BioM of energizing module of biotin ECF transporter); APG92824.1 (2-octaprenyl-6-methoxyphenyl hydroxylase)
Protein lipoylation, and Adenylate kinase activity: lipB (Lipoate-protein ligase B); APG90882.1 (Hypothetical protein); lipA (Lipoyl synthase LipA); flaR (Topology modulation protein); APG90885.1 (Oligoketide cyclase/lipid transport protein)
Mixed, incl. Lipopolysaccharide biosynthesis, and Macromolecule localization: kdsB (3-deoxy-manno-octulosonate cytidylyltransferase); APG89724.1 (ABC transporter ATP-binding protein); APG89725.1 (Organic solvent tolerance protein); APG89726.1 (Hypothetical protein); lnt (Apolipoprotein N-acyltransferase Lnt); APG89753.1 (HTH-type transcriptional regulator); APG89892.1 (Phosphosugar isomerase); waaA (3-deoxy-D-manno-octulosonic-acid transferase); lpxK (Tetraacyldisaccharide 4'-kinase LpxK); ostA (Organic solvent tolerance protein OstA); APG90528.1 (YjgP/YjgQ family permease); APG90529.1 (Permease); APG90603.1 (Outer membrane protein); kdsA (2-dehydro-3-deoxyphosphooctonate aldolase); APG90874.1 (Cell division protein DivIC (FtsB), stabilizes FtsL against RasP cleav); omp (Group 1 outer membrane protein); lpxD (UDP-3-O-acylglucosamine N-acyltransferase LpxD); fabZ ((3R)-hydroxymyristoyl-ACP dehydratase); lpxA (acyl-[acyl-carrier-protein]--UDP-N- acetylglucosamine O-acyltransferas); APG90938.1 (Hypothetical protein); lpxB (lipid-A-disaccharide synthase LpxB); exbB (Biopolymer transport protein ExbB); exbD (Biopolymer transport protein ExbD); ppiD (Peptidyl-prolyl cis-trans isomerase D); APG91346.1 (ABC transporter protein); APG91347.1 (ABC transporter substrate-binding protein); APG91348.1 (ABC transporter ATP-binding protein); APG91349.1 (Toulene ABC transporter permease); APG91350.1 (L-Ala-D/L-Glu epimerase YcjG); tolB (TolB-like protein); APG91381.1 (OmpA family protein); APG91462.1 (Lipid A acyltransferase); APG91463.1 (Alcohol dehydrogenase protein); comL (Competence lipoprotein ComL); lpxC (UDP-3-O-[3-hydroxymyristoyl] N-acetylglucosamine deacetylase LpxC); ftsQ (Cell division protein FtsQ); hxuC (Heme/hemopexin utilization protein C); APG92065.1 (Ferric siderophore transport system, periplasmic binding protein TonB); tilS (tRNA(Ile)-lysidine synthase TilS); cpoB (TPR repeat containing exported protein); APG92413.1 (Hypothetical protein); pal (Outer membrane lipoprotein); tolB-2 (Periplasmic protein); tolA (Outer membrane protein); tolR (Biopolymer transport protein, TolR); tolQ (Uptake system component)
Mixed, incl. Lipopolysaccharide biosynthesis, and Membrane assembly: kdsB (3-deoxy-manno-octulosonate cytidylyltransferase); APG89724.1 (ABC transporter ATP-binding protein); APG89725.1 (Organic solvent tolerance protein); APG89726.1 (Hypothetical protein); lnt (Apolipoprotein N-acyltransferase Lnt); APG89753.1 (HTH-type transcriptional regulator); APG89892.1 (Phosphosugar isomerase); waaA (3-deoxy-D-manno-octulosonic-acid transferase); lpxK (Tetraacyldisaccharide 4'-kinase LpxK); ostA (Organic solvent tolerance protein OstA); APG90528.1 (YjgP/YjgQ family permease); APG90529.1 (Permease); APG90603.1 (Outer membrane protein); kdsA (2-dehydro-3-deoxyphosphooctonate aldolase); APG90874.1 (Cell division protein DivIC (FtsB), stabilizes FtsL against RasP cleav); omp (Group 1 outer membrane protein); lpxD (UDP-3-O-acylglucosamine N-acyltransferase LpxD); fabZ ((3R)-hydroxymyristoyl-ACP dehydratase); lpxA (acyl-[acyl-carrier-protein]--UDP-N- acetylglucosamine O-acyltransferas); APG90938.1 (Hypothetical protein); lpxB (lipid-A-disaccharide synthase LpxB); exbB (Biopolymer transport protein ExbB); exbD (Biopolymer transport protein ExbD); ppiD (Peptidyl-prolyl cis-trans isomerase D); tolB (TolB-like protein); APG91381.1 (OmpA family protein); APG91462.1 (Lipid A acyltransferase); APG91463.1 (Alcohol dehydrogenase protein); comL (Competence lipoprotein ComL); lpxC (UDP-3-O-[3-hydroxymyristoyl] N-acetylglucosamine deacetylase LpxC); ftsQ (Cell division protein FtsQ); hxuC (Heme/hemopexin utilization protein C); APG92065.1 (Ferric siderophore transport system, periplasmic binding protein TonB); tilS (tRNA(Ile)-lysidine synthase TilS); cpoB (TPR repeat containing exported protein); APG92413.1 (Hypothetical protein); pal (Outer membrane lipoprotein); tolB-2 (Periplasmic protein); tolA (Outer membrane protein); tolR (Biopolymer transport protein, TolR); tolQ (Uptake system component)
Mixed, incl. Lipopolysaccharide biosynthesis, and Membrane assembly: kdsB (3-deoxy-manno-octulosonate cytidylyltransferase); APG89724.1 (ABC transporter ATP-binding protein); APG89725.1 (Organic solvent tolerance protein); APG89726.1 (Hypothetical protein); lnt (Apolipoprotein N-acyltransferase Lnt); APG89753.1 (HTH-type transcriptional regulator); APG89892.1 (Phosphosugar isomerase); waaA (3-deoxy-D-manno-octulosonic-acid transferase); lpxK (Tetraacyldisaccharide 4'-kinase LpxK); ostA (Organic solvent tolerance protein OstA); APG90528.1 (YjgP/YjgQ family permease); APG90529.1 (Permease); APG90603.1 (Outer membrane protein); kdsA (2-dehydro-3-deoxyphosphooctonate aldolase); APG90874.1 (Cell division protein DivIC (FtsB), stabilizes FtsL against RasP cleav); omp (Group 1 outer membrane protein); lpxD (UDP-3-O-acylglucosamine N-acyltransferase LpxD); fabZ ((3R)-hydroxymyristoyl-ACP dehydratase); lpxA (acyl-[acyl-carrier-protein]--UDP-N- acetylglucosamine O-acyltransferas); APG90938.1 (Hypothetical protein); lpxB (lipid-A-disaccharide synthase LpxB); ppiD (Peptidyl-prolyl cis-trans isomerase D); APG91462.1 (Lipid A acyltransferase); APG91463.1 (Alcohol dehydrogenase protein); comL (Competence lipoprotein ComL); lpxC (UDP-3-O-[3-hydroxymyristoyl] N-acetylglucosamine deacetylase LpxC); ftsQ (Cell division protein FtsQ)
Lipopolysaccharide biosynthesis, and Lipopolysaccharide transport: kdsB (3-deoxy-manno-octulosonate cytidylyltransferase); APG89724.1 (ABC transporter ATP-binding protein); APG89725.1 (Organic solvent tolerance protein); APG89726.1 (Hypothetical protein); APG89892.1 (Phosphosugar isomerase); waaA (3-deoxy-D-manno-octulosonic-acid transferase); lpxK (Tetraacyldisaccharide 4'-kinase LpxK); ostA (Organic solvent tolerance protein OstA); APG90528.1 (YjgP/YjgQ family permease); APG90529.1 (Permease); kdsA (2-dehydro-3-deoxyphosphooctonate aldolase); lpxD (UDP-3-O-acylglucosamine N-acyltransferase LpxD); fabZ ((3R)-hydroxymyristoyl-ACP dehydratase); lpxA (acyl-[acyl-carrier-protein]--UDP-N- acetylglucosamine O-acyltransferas); APG90938.1 (Hypothetical protein); lpxB (lipid-A-disaccharide synthase LpxB); APG91462.1 (Lipid A acyltransferase); APG91463.1 (Alcohol dehydrogenase protein); lpxC (UDP-3-O-[3-hydroxymyristoyl] N-acetylglucosamine deacetylase LpxC)
Lipopolysaccharide biosynthesis: kdsB (3-deoxy-manno-octulosonate cytidylyltransferase); APG89892.1 (Phosphosugar isomerase); waaA (3-deoxy-D-manno-octulosonic-acid transferase); lpxK (Tetraacyldisaccharide 4'-kinase LpxK); kdsA (2-dehydro-3-deoxyphosphooctonate aldolase); lpxD (UDP-3-O-acylglucosamine N-acyltransferase LpxD); fabZ ((3R)-hydroxymyristoyl-ACP dehydratase); lpxA (acyl-[acyl-carrier-protein]--UDP-N- acetylglucosamine O-acyltransferas); APG90938.1 (Hypothetical protein); lpxB (lipid-A-disaccharide synthase LpxB); lpxC (UDP-3-O-[3-hydroxymyristoyl] N-acetylglucosamine deacetylase LpxC)
Lipid A biosynthesis: lpxD (UDP-3-O-acylglucosamine N-acyltransferase LpxD); fabZ ((3R)-hydroxymyristoyl-ACP dehydratase); lpxA (acyl-[acyl-carrier-protein]--UDP-N- acetylglucosamine O-acyltransferas); lpxB (lipid-A-disaccharide synthase LpxB); lpxC (UDP-3-O-[3-hydroxymyristoyl] N-acetylglucosamine deacetylase LpxC)
Lipopolysaccharide biosynthesis, and Lipopolysaccharide biosynthesis: kdsB (3-deoxy-manno-octulosonate cytidylyltransferase); APG89892.1 (Phosphosugar isomerase); waaA (3-deoxy-D-manno-octulosonic-acid transferase); lpxK (Tetraacyldisaccharide 4'-kinase LpxK); kdsA (2-dehydro-3-deoxyphosphooctonate aldolase)
Lipopolysaccharide transport, and Permease LptG/LptF-related: APG89724.1 (ABC transporter ATP-binding protein); APG89725.1 (Organic solvent tolerance protein); APG89726.1 (Hypothetical protein); ostA (Organic solvent tolerance protein OstA); APG90528.1 (YjgP/YjgQ family permease); APG90529.1 (Permease)
Protein insertion into membrane, and Reproduction: APG90603.1 (Outer membrane protein); APG90874.1 (Cell division protein DivIC (FtsB), stabilizes FtsL against RasP cleav); omp (Group 1 outer membrane protein); ppiD (Peptidyl-prolyl cis-trans isomerase D); comL (Competence lipoprotein ComL); ftsQ (Cell division protein FtsQ)
Mixed, incl. WD40-like beta propeller, and Energy transducer activity: exbB (Biopolymer transport protein ExbB); exbD (Biopolymer transport protein ExbD); tolB (TolB-like protein); APG91381.1 (OmpA family protein); hxuC (Heme/hemopexin utilization protein C); APG92065.1 (Ferric siderophore transport system, periplasmic binding protein TonB); pal (Outer membrane lipoprotein); tolB-2 (Periplasmic protein); tolA (Outer membrane protein); tolR (Biopolymer transport protein, TolR); tolQ (Uptake system component)
Mixed, incl. WD40-like beta propeller, and Energy transducer activity: pal (Outer membrane lipoprotein); tolB-2 (Periplasmic protein); tolA (Outer membrane protein); tolR (Biopolymer transport protein, TolR); tolQ (Uptake system component)
Phospholipid transport, and Enolase C-terminal domain-like: APG91346.1 (ABC transporter protein); APG91347.1 (ABC transporter substrate-binding protein); APG91348.1 (ABC transporter ATP-binding protein); APG91349.1 (Toulene ABC transporter permease); APG91350.1 (L-Ala-D/L-Glu epimerase YcjG)
Peptidoglycan biosynthesis, and Cell division: pbpG (Penicillin-binding protein 2D); rlpA-2 (Rare lipoprotein A); pbpG-2 (Penicillin-binding protein 2D); murA (UDP-N-acetylglucosamine 1-carboxyvinyltransferase MurA); dacC (D-alanyl-D-alanine carboxypeptidase); pbpF (Penicillin-binding protein 1F); mltG (Aminodeoxychorismate lyase); mrcA (Penicillin binding peptidoglycan synthetase protein); APG90971.1 (Lipoprotein YgeR); dacD (D-alanyl-D-alanine carboxypeptidase); rlpA (RlpA-like lipoprotein RlpA); APG91608.1 (Hypothetical protein); ftsZ (Cell division protein FtsZ 2); APG91610.1 (Hypothetical protein); ftsZ-2 (Cell division protein FtsZ 1); ftsA (Cell division protein FtsA); ddl (D-alanine--D-alanine ligase); murB (UDP-N-acetylenolpyruvoylglucosamine reductase MurB); murC (UDP-N-acetylmuramate--L-alanine ligase MurC); murG (Undecaprenyl-PP-MurNAc-pentapeptide-UDPGlcNAc GlcNAc transferase); ftsW (Lipid II flippase FtsW); murD (UDP-N-acetylmuramoylalanine--D-glutamate ligase MurD); mraY (phospho-N-acetylmuramoyl-pentapeptide- transferase MraY); murF (UDP-N-acetylmuramoyl-tripeptide--D-alanyl-D- alanine ligase MurF); murE (UDP-N-acetylmuramoyl-L-alanyl-D-glutamate--2, 6-diaminopimelate ligase); penA (Penicillin-binding protein 2); APG91748.1 (Cell division protein FtsL); rsmH (Ribosomal RNA small subunit methyltransferase H); APG92243.1 (Metalloendopeptidase); APG92289.1 (Transmembrane protein); ftsE (Cell division ATP-binding protein FtsE); ftsX (Cell division protein FtsX); APG92292.1 (Hypothetical protein); APG92503.1 (Peptidoglycan-binding protein); APG92795.1 (Metalloendopeptidase protein); ctpA (Carboxy-terminal-processing protease CtpA); mtgA (Monofunctional biosynthetic peptidoglycan transglycosylase MtgA)
Peptidoglycan biosynthesis, and Peptidase M23: pbpG (Penicillin-binding protein 2D); pbpG-2 (Penicillin-binding protein 2D); murA (UDP-N-acetylglucosamine 1-carboxyvinyltransferase MurA); dacC (D-alanyl-D-alanine carboxypeptidase); pbpF (Penicillin-binding protein 1F); mltG (Aminodeoxychorismate lyase); mrcA (Penicillin binding peptidoglycan synthetase protein); APG90971.1 (Lipoprotein YgeR); dacD (D-alanyl-D-alanine carboxypeptidase); ftsZ-2 (Cell division protein FtsZ 1); ftsA (Cell division protein FtsA); ddl (D-alanine--D-alanine ligase); murB (UDP-N-acetylenolpyruvoylglucosamine reductase MurB); murC (UDP-N-acetylmuramate--L-alanine ligase MurC); murG (Undecaprenyl-PP-MurNAc-pentapeptide-UDPGlcNAc GlcNAc transferase); ftsW (Lipid II flippase FtsW); murD (UDP-N-acetylmuramoylalanine--D-glutamate ligase MurD); mraY (phospho-N-acetylmuramoyl-pentapeptide- transferase MraY); murF (UDP-N-acetylmuramoyl-tripeptide--D-alanyl-D- alanine ligase MurF); murE (UDP-N-acetylmuramoyl-L-alanyl-D-glutamate--2, 6-diaminopimelate ligase); penA (Penicillin-binding protein 2); APG91748.1 (Cell division protein FtsL); rsmH (Ribosomal RNA small subunit methyltransferase H); APG92243.1 (Metalloendopeptidase); APG92289.1 (Transmembrane protein); ftsE (Cell division ATP-binding protein FtsE); ftsX (Cell division protein FtsX); APG92292.1 (Hypothetical protein); APG92795.1 (Metalloendopeptidase protein); ctpA (Carboxy-terminal-processing protease CtpA); mtgA (Monofunctional biosynthetic peptidoglycan transglycosylase MtgA)
Peptidoglycan biosynthesis, and Cell division site: pbpG (Penicillin-binding protein 2D); pbpG-2 (Penicillin-binding protein 2D); murA (UDP-N-acetylglucosamine 1-carboxyvinyltransferase MurA); dacC (D-alanyl-D-alanine carboxypeptidase); pbpF (Penicillin-binding protein 1F); mltG (Aminodeoxychorismate lyase); mrcA (Penicillin binding peptidoglycan synthetase protein); dacD (D-alanyl-D-alanine carboxypeptidase); ftsZ-2 (Cell division protein FtsZ 1); ftsA (Cell division protein FtsA); ddl (D-alanine--D-alanine ligase); murB (UDP-N-acetylenolpyruvoylglucosamine reductase MurB); murC (UDP-N-acetylmuramate--L-alanine ligase MurC); murG (Undecaprenyl-PP-MurNAc-pentapeptide-UDPGlcNAc GlcNAc transferase); ftsW (Lipid II flippase FtsW); murD (UDP-N-acetylmuramoylalanine--D-glutamate ligase MurD); mraY (phospho-N-acetylmuramoyl-pentapeptide- transferase MraY); murF (UDP-N-acetylmuramoyl-tripeptide--D-alanyl-D- alanine ligase MurF); murE (UDP-N-acetylmuramoyl-L-alanyl-D-glutamate--2, 6-diaminopimelate ligase); penA (Penicillin-binding protein 2); APG91748.1 (Cell division protein FtsL); rsmH (Ribosomal RNA small subunit methyltransferase H); mtgA (Monofunctional biosynthetic peptidoglycan transglycosylase MtgA)
Cell shape, and Cell division site: murA (UDP-N-acetylglucosamine 1-carboxyvinyltransferase MurA); ftsZ-2 (Cell division protein FtsZ 1); ftsA (Cell division protein FtsA); ddl (D-alanine--D-alanine ligase); murB (UDP-N-acetylenolpyruvoylglucosamine reductase MurB); murC (UDP-N-acetylmuramate--L-alanine ligase MurC); murG (Undecaprenyl-PP-MurNAc-pentapeptide-UDPGlcNAc GlcNAc transferase); ftsW (Lipid II flippase FtsW); murD (UDP-N-acetylmuramoylalanine--D-glutamate ligase MurD); mraY (phospho-N-acetylmuramoyl-pentapeptide- transferase MraY); murF (UDP-N-acetylmuramoyl-tripeptide--D-alanyl-D- alanine ligase MurF); murE (UDP-N-acetylmuramoyl-L-alanyl-D-glutamate--2, 6-diaminopimelate ligase); penA (Penicillin-binding protein 2); APG91748.1 (Cell division protein FtsL); rsmH (Ribosomal RNA small subunit methyltransferase H)
Cell shape: ddl (D-alanine--D-alanine ligase); murB (UDP-N-acetylenolpyruvoylglucosamine reductase MurB); murC (UDP-N-acetylmuramate--L-alanine ligase MurC); murG (Undecaprenyl-PP-MurNAc-pentapeptide-UDPGlcNAc GlcNAc transferase); ftsW (Lipid II flippase FtsW); murD (UDP-N-acetylmuramoylalanine--D-glutamate ligase MurD); mraY (phospho-N-acetylmuramoyl-pentapeptide- transferase MraY); murF (UDP-N-acetylmuramoyl-tripeptide--D-alanyl-D- alanine ligase MurF); murE (UDP-N-acetylmuramoyl-L-alanyl-D-glutamate--2, 6-diaminopimelate ligase); penA (Penicillin-binding protein 2)
